Clusters of the STRING functional association network
Organism: Arachis hypogaea

Mixed, incl. Very-long-chain 3-ketoacyl-CoA synthase, and snRNA processing: FAD8, Ahy_B10g102822, Ahy_B10g102832, Ahy_B10g102828, Ahy_B10g102835, Ahy_B10g102821, Ahy_B10g106294, Ahy_B09g094623, Ahy_B09g095200, Ahy_B09g095201, Ahy_B09g095734, Ahy_B09g099802, Ahy_B08g089976, Ahy_B07g086940, Ahy_B07g087096, Ahy_B05g075544, Ahy_B04g071192, Ahy_B03g062196, Ahy_B03g064604, Ahy_B03g066830, Ahy_B03g067949, Ahy_B03g067946, Ahy_B02g061580, Ahy_B01g051520, Ahy_A10g046971, Ahy_A10g047801, Ahy_A10g049640, Ahy_A10g049638, Ahy_A10g049644, Ahy_A09g041989, Ahy_A09g046710, Ahy_A08g039333, Ahy_A08g039334, Ahy_A08g040064, Ahy_A08g040566, Ahy_A06g028218, Ahy_A05g022288, Ahy_A05g022586, Ahy_A04g018988, Ahy_A04g019878, Ahy_A04g021580, Ahy_A03g013292, Ahy_A03g015259, Ahy_A02g005228, Ahy_A02g005488, Ahy_A02g006112, Ahy_A01g002251, Ahy_A01g004158
Very-long-chain 3-ketoacyl-CoA synthase, and snRNA processing: FAD8, Ahy_B10g102832, Ahy_B10g102828, Ahy_B10g102835, Ahy_B10g102821, Ahy_B10g106294, Ahy_B09g094623, Ahy_B09g095200, Ahy_B09g095201, Ahy_B09g095734, Ahy_B08g089976, Ahy_B07g086940, Ahy_B07g087096, Ahy_B04g071192, Ahy_B03g062196, Ahy_B03g064604, Ahy_B03g066830, Ahy_B03g067949, Ahy_B03g067946, Ahy_B02g061580, Ahy_B01g051520, Ahy_A10g046971, Ahy_A10g047801, Ahy_A10g049640, Ahy_A10g049638, Ahy_A10g049644, Ahy_A09g046710, Ahy_A08g039333, Ahy_A08g039334, Ahy_A08g040064, Ahy_A08g040566, Ahy_A06g028218, Ahy_A05g022288, Ahy_A04g018988, Ahy_A04g019878, Ahy_A04g021580, Ahy_A03g013292, Ahy_A03g015259, Ahy_A02g005228, Ahy_A02g005488, Ahy_A02g006112, Ahy_A01g002251, Ahy_A01g004158
snRNA processing, and Very-long-chain 3-ketoacyl-CoA synthase: FAD8, Ahy_B10g102832, Ahy_B10g102835, Ahy_B10g102821, Ahy_B10g106294, Ahy_B09g094623, Ahy_B09g095200, Ahy_B09g095201, Ahy_B08g089976, Ahy_B07g086940, Ahy_B04g071192, Ahy_B03g062196, Ahy_B03g064604, Ahy_B03g066830, Ahy_B03g067946, Ahy_B02g061580, Ahy_B01g051520, Ahy_A10g046971, Ahy_A10g047801, Ahy_A10g049640, Ahy_A10g049638, Ahy_A10g049644, Ahy_A09g046710, Ahy_A08g039333, Ahy_A08g039334, Ahy_A08g040566, Ahy_A06g028218, Ahy_A05g022288, Ahy_A04g018988, Ahy_A04g019878, Ahy_A04g021580, Ahy_A03g013292, Ahy_A03g015259, Ahy_A02g005228, Ahy_A02g005488, Ahy_A02g006112, Ahy_A01g002251, Ahy_A01g004158
snRNA processing, and Very-long-chain 3-ketoacyl-CoA synthase: Ahy_B10g102832, Ahy_B10g102835, Ahy_B10g102821, Ahy_B10g106294, Ahy_B09g094623, Ahy_B09g095200, Ahy_B09g095201, Ahy_B08g089976, Ahy_B07g086940, Ahy_B04g071192, Ahy_B03g062196, Ahy_B03g064604, Ahy_B03g066830, Ahy_B03g067946, Ahy_B02g061580, Ahy_A10g046971, Ahy_A10g047801, Ahy_A10g049640, Ahy_A10g049638, Ahy_A09g046710, Ahy_A08g039333, Ahy_A08g039334, Ahy_A08g040566, Ahy_A06g028218, Ahy_A05g022288, Ahy_A04g018988, Ahy_A04g019878, Ahy_A04g021580, Ahy_A03g013292, Ahy_A03g015259, Ahy_A02g005488, Ahy_A01g002251
snRNA processing, and Very-long-chain 3-ketoacyl-CoA synthase: Ahy_B10g102835, Ahy_B10g106294, Ahy_B09g094623, Ahy_B09g095200, Ahy_B09g095201, Ahy_B08g089976, Ahy_B07g086940, Ahy_B04g071192, Ahy_B03g062196, Ahy_B03g064604, Ahy_B03g066830, Ahy_B03g067946, Ahy_B02g061580, Ahy_A10g046971, Ahy_A10g047801, Ahy_A09g046710, Ahy_A08g039333, Ahy_A08g039334, Ahy_A08g040566, Ahy_A05g022288, Ahy_A04g018988, Ahy_A04g019878, Ahy_A04g021580, Ahy_A03g013292, Ahy_A03g015259, Ahy_A02g005488, Ahy_A01g002251
Mostly uncharacterized, incl. Tyrosine-protein kinase, catalytic domain, and Glycosyl transferase family 2: Ahy_B10g105350, Ahy_B09g096044, Ahy_B08g089683, Ahy_B08g092101, Ahy_B08g094308, Ahy_B06g080131, Ahy_B05g078023, Ahy_B03g068848, Ahy_B02g058780, Ahy_B01g055506, Ahy_A08g039045, Ahy_A08g041253, Ahy_A07g033809, Ahy_A07g037118, Ahy_A05g025113, Ahy_A03g017028
snRNA processing, and Very-long-chain 3-ketoacyl-CoA synthase: Ahy_B10g106294, Ahy_B09g094623, Ahy_B09g095200, Ahy_B09g095201, Ahy_B08g089976, Ahy_B04g071192, Ahy_B03g062196, Ahy_B03g066830, Ahy_B03g067946, Ahy_A10g046971, Ahy_A09g046710, Ahy_A08g039333, Ahy_A08g039334, Ahy_A08g040566, Ahy_A05g022288, Ahy_A04g018988, Ahy_A04g019878, Ahy_A04g021580, Ahy_A03g013292, Ahy_A03g015259, Ahy_A02g005488, Ahy_A01g002251
snRNA processing, and CLEC16A/TT9, N-terminal: Ahy_B10g106294, Ahy_B09g094623, Ahy_B08g089976, Ahy_B04g071192, Ahy_B03g062196, Ahy_B03g066830, Ahy_B03g067946, Ahy_A10g046971, Ahy_A09g046710, Ahy_A08g039334, Ahy_A08g040566, Ahy_A04g018988, Ahy_A04g019878, Ahy_A04g021580, Ahy_A03g015259, Ahy_A02g005488, Ahy_A01g002251
Mostly uncharacterized, incl. Glycosyl transferase family 2, and Alpha/beta hydrolase family: Ahy_B09g096044, Ahy_B08g089683, Ahy_B08g092101, Ahy_B08g094308, Ahy_B03g068848, Ahy_B02g058780, Ahy_B01g055506, Ahy_A08g039045, Ahy_A08g041253, Ahy_A05g025113, Ahy_A03g017028
Mixed, incl. Integrator complex, and Integrator complex subunit 3: Ahy_B10g106294, Ahy_B09g094623, Ahy_B08g089976, Ahy_B04g071192, Ahy_B03g066830, Ahy_A10g046971, Ahy_A09g046710, Ahy_A08g040566, Ahy_A04g018988, Ahy_A03g015259, Ahy_A02g005488, Ahy_A01g002251
Integrator complex, and Integrator complex subunit 3: Ahy_B09g094623, Ahy_B08g089976, Ahy_B04g071192, Ahy_A10g046971, Ahy_A03g015259
Integrator complex, and Integrator complex subunit 3: Ahy_B10g106294, Ahy_B03g066830, Ahy_A09g046710, Ahy_A08g040566, Ahy_A04g018988
WRKY transcription factor, plant, and Leucine rich repeat N-terminal domain: Ahy_B09g096044, Ahy_B08g094308, Ahy_B03g068848, Ahy_B01g055506, Ahy_A08g039045, Ahy_A08g041253
Mixed, incl. Fatty acid elongase activity, and Androgen biosynthesis: FAD5, FAE1-A, A0A444WSE3, Ahy_B10g101060, Ahy_B10g101381, Ahy_B10g101737, Ahy_B10g101731, Ahy_B10g101729, Ahy_B10g104677, Ahy_B10g106176, Ahy_B09g097672, Ahy_B09g098397, Ahy_B09g098941, Ahy_B09g099836, Ahy_B08g092160, Ahy_B08g092172, Ahy_B07g086449, Ahy_B07g088364, Ahy_B06g085817, Ahy_B06g086118, Ahy_B05g077312, Ahy_B05g079437, Ahy_B03g062322, Ahy_B03g062583, Ahy_B03g062582, Ahy_B03g065613, Ahy_B03g068097, Ahy_B03g068442, Ahy_B02g061579, Ahy_B01g052562, Ahy_A10g047097, Ahy_A10g048300, Ahy_A10g050481, Ahy_A10g050484, Ahy_A10g050480, Ahy_A10g050712, Ahy_A10g050711, Ahy_A09g042029, Ahy_A09g042878, Ahy_A09g043525, Ahy_A09g046650, Ahy_A08g038566, Ahy_A07g031575, Ahy_A07g034406, Ahy_A07g035552, Ahy_A07g036295, Ahy_A07g036588, Ahy_A07g037166, Ahy_A07g037171, Ahy_A05g024377, Ahy_A03g010656, Ahy_A03g010655, Ahy_A03g010910, Ahy_A03g016784, Ahy_A02g009967, Ahy_A02g010088, Ahy_A01g004852, fad6, Ahy_A06g030693
Linoleic acid (LA) metabolism, and Androgen biosynthesis: FAD5, A0A444WSE3, Ahy_B10g101060, Ahy_B10g101381, Ahy_B10g101731, Ahy_B10g101729, Ahy_B10g104677, Ahy_B09g098941, Ahy_B09g099836, Ahy_B07g088364, Ahy_B06g085817, Ahy_B05g077312, Ahy_B05g079437, Ahy_B03g062322, Ahy_B03g062583, Ahy_B03g062582, Ahy_B03g065613, Ahy_B03g068442, Ahy_B01g052562, Ahy_A10g048300, Ahy_A10g050481, Ahy_A10g050484, Ahy_A10g050480, Ahy_A10g050712, Ahy_A10g050711, Ahy_A09g046650, Ahy_A07g031575, Ahy_A07g034406, Ahy_A05g024377, Ahy_A03g010656, Ahy_A03g010655, Ahy_A03g010910, Ahy_A03g016784, Ahy_A02g009967, Ahy_A02g010088, Ahy_A01g004852, fad6, Ahy_A06g030693
Linoleic acid (LA) metabolism, and Acyl-CoA desaturase: FAD5, A0A444WSE3, Ahy_B10g101381, Ahy_B10g101731, Ahy_B09g098941, Ahy_B07g088364, Ahy_B06g085817, Ahy_B05g077312, Ahy_B05g079437, Ahy_B03g062583, Ahy_B03g062582, Ahy_B03g065613, Ahy_B01g052562, Ahy_A10g050480, Ahy_A10g050712, Ahy_A09g046650, Ahy_A07g031575, Ahy_A07g034406, Ahy_A03g010656, Ahy_A03g010910, Ahy_A03g016784, Ahy_A02g009967, Ahy_A01g004852, fad6, Ahy_A06g030693
Mixed, incl. Linoleic acid (LA) metabolism, and Acyl-CoA desaturase: FAD5, A0A444WSE3, Ahy_B10g101381, Ahy_B10g101731, Ahy_B09g098941, Ahy_B07g088364, Ahy_B06g085817, Ahy_B05g077312, Ahy_B03g065613, Ahy_A10g050480, Ahy_A09g046650, Ahy_A07g031575, Ahy_A07g034406, Ahy_A03g010656, Ahy_A03g016784, Ahy_A02g009967, Ahy_A01g004852, fad6, Ahy_A06g030693
Very long-chain fatty acid biosynthetic process, and Acyl-CoA desaturase: Ahy_B10g101381, Ahy_B10g101731, Ahy_B09g098941, Ahy_B07g088364, Ahy_B06g085817, Ahy_B05g077312, Ahy_B03g065613, Ahy_A10g050480, Ahy_A09g046650, Ahy_A07g031575, Ahy_A03g010656, Ahy_A03g016784, Ahy_A02g009967, Ahy_A01g004852
Ketoreductase activity, and Fatty acid elongase complex: Ahy_B10g101731, Ahy_B03g065613, Ahy_A10g050480, Ahy_A07g031575, Ahy_A03g010656
Mixed, incl. Fatty acid elongase complex, and 3-hydroxyacyl-CoA dehydratase activity: Ahy_B10g101381, Ahy_B09g098941, Ahy_B07g088364, Ahy_A03g016784, Ahy_A02g009967
Ketoreductase activity, and Beta-ketoacyl-[acyl-carrier-protein] synthase III, C-terminal: Ahy_B10g101729, Ahy_B10g104677, Ahy_B09g099836, Ahy_B03g062322, Ahy_B03g068442, Ahy_A10g048300, Ahy_A10g050484, Ahy_A03g010655
Very-long-chain 3-ketoacyl-CoA synthase activity: FAE1-A, Ahy_B10g101737, Ahy_B10g106176, Ahy_B09g097672, Ahy_B09g098397, Ahy_B08g092160, Ahy_B08g092172, Ahy_B07g086449, Ahy_B06g086118, Ahy_B03g068097, Ahy_B02g061579, Ahy_A10g047097, Ahy_A09g042029, Ahy_A09g042878, Ahy_A08g038566, Ahy_A07g035552, Ahy_A07g036295, Ahy_A07g036588, Ahy_A07g037166, Ahy_A07g037171
Very-long-chain 3-ketoacyl-CoA synthase activity, and acetoacetyl-CoA reductase activity: FAE1-A, Ahy_B10g101737, Ahy_B08g092160, Ahy_B08g092172, Ahy_B07g086449, Ahy_B06g086118, Ahy_B03g068097, Ahy_B02g061579, Ahy_A10g047097, Ahy_A09g042029, Ahy_A08g038566, Ahy_A07g035552, Ahy_A07g036588, Ahy_A07g037166, Ahy_A07g037171
Very-long-chain 3-ketoacyl-CoA synthase activity, and acetoacetyl-CoA reductase activity: Ahy_B10g101737, Ahy_B08g092160, Ahy_B08g092172, Ahy_B07g086449, Ahy_B06g086118, Ahy_B02g061579, Ahy_A09g042029, Ahy_A07g035552, Ahy_A07g036588, Ahy_A07g037171
acetoacetyl-CoA reductase activity, and Very-long-chain 3-ketoacyl-CoA synthase activity: Ahy_B10g101737, Ahy_B08g092172, Ahy_B07g086449, Ahy_B02g061579, Ahy_A09g042029
Mixed, incl. Tyrosine-protein kinase, catalytic domain, and Toll - interleukin 1 - resistance: Ahy_B10g105350, Ahy_B06g080131, Ahy_B05g078023, Ahy_A07g033809, Ahy_A07g037118
Response to arsenic-containing substance, and Beta-ketoacyl-[acyl-carrier-protein] synthase III, C-terminal: Ahy_B10g105323, Ahy_B09g099546, Ahy_B02g058428, Ahy_A07g037045, Ahy_A06g026365, Ahy_A02g008933
Amidase, carbamoylase-type, and Ureide catabolic process: A0A444WVD0, Ahy_B04g070430, Ahy_B01g053506, Ahy_A09g043292, Ahy_A06g030276, Ahy_A04g020646
Glycoside hydrolase family 10, and Potato inhibitor I family: Ahy_B09g098258, Ahy_B07g086380, Ahy_B01g052578, Ahy_A07g036838, Ahy_A06g028855, Ahy_A06g028863
Mixed, incl. Ricin-type beta-trefoil, and Putative nucleotide-diphospho-sugar transferase At1g28695/At4g15970-like: A0A444WPA3, Ahy_B10g101823, Ahy_B09g095328, Ahy_B04g070096, Ahy_A09g046014, Ahy_A08g041158
Phosphomevalonate kinase, and Nodulin-like: Ahy_B10g104267, Ahy_B09g099800, Ahy_B07g087859, Ahy_B06g082649, Ahy_B04g073531, Ahy_B03g066762, Ahy_A06g028435
Mixed, incl. Nodulin-like, and Secondary active sulfate transmembrane transporter activity: A0A444WUM4, Ahy_B10g103652, Ahy_A10g049090, Ahy_A07g033573, Ahy_A03g014288, Ahy_A03g016436
Mixed, incl. Response to karrikin, and PPP domain: A0A444WTS2, A0A444WVE2, Ahy_B10g100706, Ahy_B10g104848, Ahy_B08g093333, Ahy_B07g088588, Ahy_B06g085169, Ahy_B06g085948, Ahy_B03g065546, Ahy_B01g051504, Ahy_B01g052983, Ahy_B01g052980, Ahy_A10g048249, Ahy_A08g039939, Ahy_A07g036242, Ahy_A06g030064, Ahy_A06g030870, Ahy_A05g023543, Ahy_A01g003486, Ahy_A01g003489, Ahy_A01g004129
Mixed, incl. Response to karrikin, and Strigolactone metabolic process: A0A444WTS2, A0A444WVE2, Ahy_B10g104848, Ahy_B08g093333, Ahy_B06g085169, Ahy_B06g085948, Ahy_B03g065546, Ahy_B01g052983, Ahy_B01g052980, Ahy_A10g048249, Ahy_A08g039939, Ahy_A07g036242, Ahy_A06g030064, Ahy_A06g030870, Ahy_A01g003486, Ahy_A01g003489
Mixed, incl. Response to karrikin, and Bud dilation: A0A444WTS2, Ahy_B10g104848, Ahy_B08g093333, Ahy_B06g085169, Ahy_B06g085948, Ahy_B01g052980, Ahy_A10g048249, Ahy_A08g039939, Ahy_A06g030064, Ahy_A06g030870, Ahy_A01g003486
Mixed, incl. 9-cis-beta-carotene 9,10-cleavage oxygenase activity, and Bud dilation: Ahy_B10g104848, Ahy_B06g085169, Ahy_B06g085948, Ahy_A10g048249, Ahy_A08g039939, Ahy_A06g030064
Alpha/beta hydrolase fold-3, and Flavin monooxygenase FMO: Ahy_A10g049904, Ahy_B10g100392, Ahy_B10g102421, Ahy_B10g102422, Ahy_B10g103517, Ahy_B10g106039, Ahy_B08g089287, Ahy_B08g089915, Ahy_B07g086446, Ahy_B06g080612, Ahy_B06g081952, Ahy_B06g084862, Ahy_B06g085136, Ahy_B06g085762, Ahy_B06g085782, Ahy_B05g074120, Ahy_B05g074119, Ahy_B05g074227, Ahy_B05g078594, Ahy_B05g078602, Ahy_B05g079038, Ahy_B04g072611, Ahy_B03g064800, Ahy_B03g065183, Ahy_B03g065231, Ahy_B01g055603, Ahy_A10g049432, Ahy_A10g049905, Ahy_A09g042003, Ahy_A08g038141, Ahy_A08g040595, Ahy_A08g040614, Ahy_A07g033885, Ahy_A06g026915, Ahy_A06g027079, Ahy_A06g029812, Ahy_A06g030632, Ahy_A06g030728, Ahy_A06g030746, Ahy_A05g022090, Ahy_A05g023814, Ahy_A05g023813, Ahy_A05g024993, Ahy_A05g025002, Ahy_A05g025832, Ahy_A04g019614, Ahy_A03g013063, Ahy_A03g013621, Ahy_A03g013675, Ahy_A02g004924, Ahy_A02g005274, Ahy_A02g005433, Ahy_A02g005763, Ahy_A02g006167, Ahy_A02g006363, Ahy_A02g006168, Ahy_A01g000859, Ahy_A01g001749, Ahy_A01g004054
Alpha/beta hydrolase fold-3, and Flavin monooxygenase FMO: Ahy_A10g049904, Ahy_B10g100392, Ahy_B10g102421, Ahy_B10g103517, Ahy_B08g089287, Ahy_B07g086446, Ahy_B06g085762, Ahy_B06g085782, Ahy_B05g074120, Ahy_B05g074227, Ahy_B05g078594, Ahy_B05g078602, Ahy_B05g079038, Ahy_B04g072611, Ahy_B03g064800, Ahy_B03g065231, Ahy_A10g049432, Ahy_A10g049905, Ahy_A09g042003, Ahy_A08g038141, Ahy_A08g040595, Ahy_A08g040614, Ahy_A07g033885, Ahy_A06g026915, Ahy_A06g030632, Ahy_A06g030728, Ahy_A06g030746, Ahy_A05g022090, Ahy_A05g023814, Ahy_A05g023813, Ahy_A05g024993, Ahy_A05g025002, Ahy_A05g025832, Ahy_A03g013063, Ahy_A03g013675, Ahy_A02g005274, Ahy_A02g005763, Ahy_A02g006167, Ahy_A01g001749, Ahy_A01g004054
Alpha/beta hydrolase fold-3, and Flavin monooxygenase FMO: Ahy_A10g049904, Ahy_B10g103517, Ahy_B08g089287, Ahy_B07g086446, Ahy_B06g085762, Ahy_B06g085782, Ahy_B05g074120, Ahy_B05g074227, Ahy_B05g078594, Ahy_B05g078602, Ahy_B05g079038, Ahy_B04g072611, Ahy_B03g065231, Ahy_A10g049432, Ahy_A10g049905, Ahy_A08g038141, Ahy_A08g040595, Ahy_A08g040614, Ahy_A07g033885, Ahy_A06g026915, Ahy_A06g030632, Ahy_A06g030728, Ahy_A06g030746, Ahy_A05g022090, Ahy_A05g023814, Ahy_A05g023813, Ahy_A05g024993, Ahy_A05g025002, Ahy_A05g025832, Ahy_A03g013063, Ahy_A03g013675, Ahy_A02g005274, Ahy_A02g005763, Ahy_A01g001749, Ahy_A01g004054
Carboxylesterase family, and Flavin monooxygenase FMO: Ahy_A10g049904, Ahy_B10g103517, Ahy_B08g089287, Ahy_B07g086446, Ahy_B06g085762, Ahy_B06g085782, Ahy_B05g074120, Ahy_B05g074227, Ahy_B05g078594, Ahy_B05g078602, Ahy_B04g072611, Ahy_B03g065231, Ahy_A10g049432, Ahy_A08g038141, Ahy_A08g040614, Ahy_A07g033885, Ahy_A06g026915, Ahy_A06g030632, Ahy_A06g030728, Ahy_A05g022090, Ahy_A05g023814, Ahy_A05g023813, Ahy_A05g024993, Ahy_A05g025002, Ahy_A05g025832, Ahy_A03g013063, Ahy_A03g013675, Ahy_A02g005763, Ahy_A01g001749, Ahy_A01g004054
